Transport, Outer Membrane Porin in Williamwhitmania taraxaci A7P 90m
Subsystem of EMBL GEMs Williamwhitmania taraxaci A7P 90m, a genome-scale metabolic model of Williamwhitmania taraxaci A7P 90m. It holds 59 reactions and 3 genes.
The model file names no subsystems; reactions are grouped by the subsystem or pathway that their identifiers have in BiGG, VMH, KEGG or MetaCyc, so a group may be only a fragment of its pathway.

1. 23cAMP transport via diffusion (extracellular to periplasm)
   2',3'-Cyclic AMP [extracellular space] ⇌ 2',3'-Cyclic AMP [periplasm]

2. 23cCMP transport via diffusion (extracellular to periplasm)
   2',3'-Cyclic CMP [extracellular space] ⇌ 2',3'-Cyclic CMP [periplasm]

3. 23cGMP transport via diffusion (extracellular to periplasm)
   2',3'-Cyclic GMP [extracellular space] ⇌ 2',3'-Cyclic GMP [periplasm]

4. 23cUMP transport via diffusion (extracellular to periplasm)
   2',3'-Cyclic UMP [extracellular space] ⇌ 2',3'-Cyclic UMP [periplasm]

5. Acetate transport via diffusion (extracellular to periplasm)
   Acetate [extracellular space] ⇌ Acetate [periplasm]
   Genes: WP_092437970.1 or WP_092439926.1

6. D-alanyl-D-alanine (DalaDala) transport via diffusion (extracellular to periplasm)
   D-Alanyl-D-alanine [extracellular space] ⇌ D-Alanyl-D-alanine [periplasm]

7. L-asparagine transport via diffusion (extracellular to periplasm)
   L-Asparagine [extracellular space] ⇌ L-Asparagine [periplasm]

8. Arsenite transport via diffusion (extracellular to periplasm)
   Arsenite [extracellular space] ⇌ Arsenite [periplasm]

9. Butyrate transport via diffusion (extracellular to periplasm)
   Butyrate (n-C4:0) [extracellular space] ⇌ Butyrate (n-C4:0) [periplasm]
   Genes: WP_092437970.1 or WP_092439926.1

10. Calcium (Ca+2) transport via diffusion (extracellular to periplasm), EC 3.6.3.8
   Calcium [extracellular space] ⇌ Calcium [periplasm]
   Genes: WP_092437970.1 or WP_092439926.1

11. Cadmium (Cd+2) transport via diffusion (extracellular to periplasm)
   Cadmium [extracellular space] ⇌ Cadmium [periplasm]
   Genes: WP_092437970.1 or WP_092439926.1

12. Chloride (Cl-1) transport via diffusion (extracellular to periplasm)
   Chloride [extracellular space] ⇌ Chloride [periplasm]
   Genes: WP_092437970.1 or WP_092439926.1

13. CO2 transport via diffusion (extracellular to periplasm)
   CO2 [extracellular space] ⇌ CO2 [periplasm]
   Genes: WP_092437970.1 or WP_092439926.1

14. Cobalt (Co+2) transport via diffusion (extracellular to periplasm)
   Co2+ [extracellular space] ⇌ Co2+ [periplasm]
   Genes: WP_092437970.1 or WP_092439926.1

15. Copper (Cu+2) transport via diffusion (extracellular to periplasm)
   Cu2+ [extracellular space] ⇌ Cu2+ [periplasm]
   Genes: WP_092437970.1 or WP_092439926.1

16. L-cysteine transport via diffusion (extracellular to periplasm)
   L-Cysteine [extracellular space] ⇌ L-Cysteine [periplasm]

17. D-Alanine transport via diffusion (extracellular to periplasm)
   D-Alanine [extracellular space] ⇌ D-Alanine [periplasm]

18. Decanoate transport via diffusion (extracellular to periplasm)
   Decanoate (n-C10:0) [extracellular space] ⇌ Decanoate (n-C10:0) [periplasm]

19. Deoxyguanosine transport via diffusion (extracellular to periplasm)
   Deoxyguanosine [extracellular space] ⇌ Deoxyguanosine [periplasm]

20. Deoxyinosine transport via diffusion (extracellular to periplasm)
   Deoxyinosine [extracellular space] ⇌ Deoxyinosine [periplasm]

21. Ethanol transport via diffusion (extracellular to periplasm)
   Ethanol [extracellular space] ⇌ Ethanol [periplasm]
   Genes: WP_092437970.1 or WP_092439926.1

22. Iron (II) transport via diffusion (extracellular to periplasm)
   Fe2+ [extracellular space] ⇌ Fe2+ [periplasm]
   Genes: WP_092437970.1 or WP_092439926.1

23. Iron (III) transport via diffusion (extracellular to periplasm)
   Fe3+ [extracellular space] ⇌ Fe3+ [periplasm]
   Genes: WP_092437970.1 or WP_092439926.1

24. Formate transport via diffusion (extracellular to periplasm)
   Formate [extracellular space] ⇌ Formate [periplasm]
   Genes: WP_092437970.1 or WP_092439926.1

25. L-fucose transport via diffusion (extracellular to periplasm)
   L-Fucose [extracellular space] ⇌ L-Fucose [periplasm]

26. Glycero-3-phosphoethanolamine transport via diffusion (extracellular to periplasm)
   Sn-Glycero-3-phosphoethanolamine [extracellular space] ⇌ Sn-Glycero-3-phosphoethanolamine [periplasm]

27. D-glucuronat transport via diffusion (extracellular to periplasm)
   D-Glucuronate [extracellular space] ⇌ D-Glucuronate [periplasm]
   Genes: WP_092437970.1 or WP_092439926.1

28. L-glutamine transport via diffusion (extracellular to periplasm)
   L-Glutamine [extracellular space] ⇌ L-Glutamine [periplasm]

29. Glycerol-3-phosphate transport via diffusion (extracellular to periplasm)
   Glycerol 3-phosphate [extracellular space] ⇌ Glycerol 3-phosphate [periplasm]

30. Glycerol transport via diffusion (extracellular to periplasm)
   Glycerol [extracellular space] ⇌ Glycerol [periplasm]
   Genes: WP_092437970.1 or WP_092439926.1

31. Glutathione transport via diffusion (extracellular to periplasm)
   Reduced glutathione [extracellular space] ⇌ Reduced glutathione [periplasm]

32. H2O transport via diffusion (extracellular to periplasm)
   H2O [extracellular space] ⇌ H2O [periplasm]
   Genes: WP_092437067.1 or WP_092437970.1 or WP_092439926.1 (can also be spontaneous)

33. Hydrogen transport via diffusion (extracellular to periplasm)
   H2 [extracellular space] ⇌ H2 [periplasm]
   Genes: WP_092437970.1 or WP_092439926.1

34. Proton transport via diffusion (extracellular to periplasm)
   H+ [extracellular space] ⇌ H+ [periplasm]
   Genes: WP_092437970.1 or WP_092439926.1

35. Hexanoate transport via diffusion (extracellular to periplasm)
   Hexanoate (n-C6:0) [extracellular space] ⇌ Hexanoate (n-C6:0) [periplasm]

36. Hypoxanthine transport via diffusion (extracellular to periplasm)
   Hypoxanthine [extracellular space] ⇌ Hypoxanthine [periplasm]
   Genes: WP_092437970.1 or WP_092439926.1

37. L-isoleucine transport via diffusion (extracellular to periplasm)
   L-Isoleucine [extracellular space] ⇌ L-Isoleucine [periplasm]
   Genes: WP_092437970.1 or WP_092439926.1

38. Potassium transport via diffusion (extracellular to periplasm)
   Potassium [extracellular space] ⇌ Potassium [periplasm]
   Genes: WP_092437970.1 or WP_092439926.1

39. L-alanyl-L-glutamate transport via diffusion (extracellular to periplasm)
   L-alanine-L-glutamate [extracellular space] ⇌ L-alanine-L-glutamate [periplasm]

40. Lactose transport via diffusion (extracellular to periplasm)
   Lactose [extracellular space] ⇌ Lactose [periplasm]

41. L-leucine transport via diffusion (extracellular to periplasm)
   L-Leucine [extracellular space] ⇌ L-Leucine [periplasm]
   Genes: WP_092437970.1 or WP_092439926.1

42. Melibiose transport via diffusion (extracellular to periplasm)
   Melibiose [extracellular space] ⇌ Melibiose [periplasm]

43. Methanol transport via diffusion (extracellular to periplasm)
   Methanol [extracellular space] ⇌ Methanol [periplasm]
   Genes: WP_092437970.1 or WP_092439926.1

44. Magnesium (Mg+2) transport via diffusion (extracellular to periplasm)
   Magnesium [extracellular space] ⇌ Magnesium [periplasm]
   Genes: WP_092437970.1 or WP_092439926.1

45. Manganese (Mn+2) transport via diffusion (extracellular to periplasm)
   Mn2+ [extracellular space] ⇌ Mn2+ [periplasm]
   Genes: WP_092437970.1 or WP_092439926.1

46. Sodium transport via diffusion (extracellular to periplasm)
   Sodium [extracellular space] ⇌ Sodium [periplasm]
   Genes: WP_092437970.1 or WP_092439926.1

47. Ammonia transport via diffusion (extracellular to periplasm)
   Ammonium [extracellular space] ⇌ Ammonium [periplasm]
   Genes: WP_092437970.1 or WP_092439926.1 (can also be spontaneous)

48. Nickel transport via diffusion (extracellular to periplasm)
   Nickel [extracellular space] ⇌ Nickel [periplasm]
   Genes: WP_092437970.1 or WP_092439926.1

49. Nitrite transport via diffusion (extracellular to periplasm)
   Nitrite [extracellular space] ⇌ Nitrite [periplasm]
   Genes: WP_092437970.1 or WP_092439926.1

50. Nitrate transport via diffusion (extracellular to periplasm)
   Nitrate [extracellular space] ⇌ Nitrate [periplasm]
   Genes: WP_092437970.1 or WP_092439926.1

51. Octanoate transport via diffusion (extracellular to periplasm)
   Octanoate (n-C8:0) [extracellular space] ⇌ Octanoate (n-C8:0) [periplasm]

52. Phosphate transport via diffusion (extracellular to periplasm)
   Phosphate [extracellular space] ⇌ Phosphate [periplasm]
   Genes: WP_092437970.1 or WP_092439926.1

53. Propionate transport via diffusion
   Propionate (n-C3:0) [extracellular space] ⇌ Propionate (n-C3:0) [periplasm]
   Genes: WP_092437970.1 or WP_092439926.1

54. L-Prolinylglycine transport via diffusion (extracellular to periplasm)
   L-Prolinylglycine [extracellular space] ⇌ L-Prolinylglycine [periplasm]

55. L-proline transport via diffusion (extracellular to periplasm)
   L-Proline [extracellular space] ⇌ L-Proline [periplasm]

56. Pyruvate transport via diffusion (extracellular to periplasm)
   Pyruvate [extracellular space] ⇌ Pyruvate [periplasm]
   Genes: WP_092437970.1 or WP_092439926.1

57. Sulfate transport via diffusion (extracellular to periplasm)
   Sulfate [extracellular space] ⇌ Sulfate [periplasm]
   Genes: WP_092437970.1 or WP_092439926.1

58. L-valine transport via diffusion (extracellular to periplasm)
   L-Valine [extracellular space] ⇌ L-Valine [periplasm]
   Genes: WP_092437970.1 or WP_092439926.1

59. Zinc (Zn+2) transport via diffusion (extracellular to periplasm)
   Zinc [extracellular space] ⇌ Zinc [periplasm]
   Genes: WP_092437970.1 or WP_092439926.1

Genes: WP_092437970.1, WP_092439926.1, WP_092437067.1